Burkholderia cepacia FDAARGOS_388

Carbohydrate-active enzymes of this genome, by CAZy family (locus or protein name [GenBank protein]).
Taxonomy ID: 292
Lineage: cellular organisms; Bacteria; Pseudomonadati; Pseudomonadota; Betaproteobacteria; Burkholderiales; Burkholderiaceae; Burkholderia; complex; Burkholderia cepacia
Glycoside Hydrolases (GH) in 61 proteins; GlycosylTransferases (GT) in 74 proteins; Carbohydrate Esterases (CE) in 6 proteins; Auxiliary Activitys (AA) in 2 proteins; Carbohydrate-Binding Modules (CBM) in 15 proteins

GH2 (2): CO711_29995 [ATF81568.1]; CO711_21065 [ATF79916.1]
GH3 (3): CO711_04260 [ATF76731.1]; CO711_30070 [ATF81579.1]; CO711_14235 [ATF78465.1]
GH8 (1): CO711_15665 [ATF78715.1]
GH13 (2): CO711_23850 (TreY) [ATF80383.1]; CO711_23825 (TreS) [ATF80378.1]
GH15 (1): CO711_03830 [ATF76660.1]
GH18 (1): CO711_21770 [ATF80036.1]
GH18+CBM5+CBM5 (1): CO711_17910 [ATF79103.1]
GH18+CBM73+CBM73 (1): CO711_36560 [ATF82723.1]
GH19 (2): CO711_16990 [ATF79444.1]; CO711_17340 [ATF79006.1]
GH20 (1): CO711_06410 [ATF77112.1]
GH23 (5): CO711_00100 [ATF76012.1]; CO711_13225 [ATF78292.1]; CO711_07575 [ATF77320.1]; CO711_36575 [ATF82726.1]; CO711_34515 [ATF82364.1]
GH23+CBM50+CBM50 (1): CO711_15045 [ATF78608.1]
GH24 (1): CO711_28095 [ATF81226.1]
GH28 (2): CO711_19180 [ATF79588.1]; CO711_19015 [ATF79565.1]
GH31 (1): CO711_30285 [ATF81619.1]
GH32 (1): CO711_29650 [ATF81507.1]
GH37 (1): CO711_25640 (TreA) [ATF80802.1]
GH39 (1): CO711_30030 [ATF81572.1]
GH42 (1): CO711_36935 [ATF82789.1]
GH53 (2): CO711_00145 [ATF76021.1]; CO711_19115 [ATF79635.1]
GH68 (1): CO711_29645 [ATF81506.1]
GH73 (2): CO711_20160 [ATF79766.1]; CO711_07485 (FlgJ) [ATF77303.1]
GH77 (1): CO711_23845 (MalQ) [ATF80382.1]
GH92 (4): CO711_38460 [ATF83051.1]; CO711_30870 [ATF81724.1]; CO711_21060 [ATF79915.1]; CO711_38465 [ATF83052.1]
GH102 (1): CO711_10915 [ATF79357.1]
GH103 (1): CO711_13805 (MltB) [ATF78390.1]
GH104 (3): CO711_33750 [ATF82231.1]; CO711_15275 [ATF78648.1]; CO711_02270 [ATF76386.1]
GH114 (1): CO711_19985 [ATF79739.1]
GH176 (1): CO711_25275 [ATF83361.1]
GHnc (6): CO711_18700 [ATF79513.1]; CO711_08845 [ATF77530.1]; CO711_15520 [ATF78690.1]; CO711_18690 [ATF79511.1]; CO711_03645 [ATF76626.1]; CO711_01155 [ATF76194.1]
GHnc+GH13 (1): CO711_23820 [ATF80377.1]
GT1 (3): CO711_39820 [ATF83286.1]; CO711_00420 [ATF79206.1]; CO711_32785 [ATF82062.1]
GT2 (15): CO711_39830 [ATF83288.1]; CO711_12950 [ATF78239.1]; CO711_12915 [ATF78233.1]; CO711_30645 (PgaC) [ATF81685.1]; CO711_03740 [ATF76645.1]; CO711_31115 [ATF81766.1]; CO711_12885 [ATF78227.1]; CO711_22670 [ATF80183.1]; CO711_03745 [ATF76646.1]; CO711_06070 [ATF77054.1]; CO711_15690 [ATF79426.1]; CO711_00985 [ATF76162.1]; CO711_32270 [ATF81970.1]; CO711_31125 [ATF81768.1]; CO711_36475 [ATF82710.1]
GT2+GH26 (1): CO711_25705 [ATF80812.1]
GT2+GT2 (2): CO711_12250 [ATF78123.1]; CO711_12255 [ATF79376.1]
GT4 (15): CO711_09440 [ATF77630.1]; CO711_30015 [ATF81569.1]; CO711_14370 [ATF78488.1]; CO711_03545 [ATF76607.1]; CO711_32250 [ATF81966.1]; CO711_24955 [ATF80683.1]; CO711_12945 [ATF78238.1]; CO711_32255 [ATF81967.1]; CO711_30045 [ATF81575.1]; CO711_37970 [ATF82962.1]; CO711_12190 [ATF78111.1]; CO711_01115 [ATF76186.1]; CO711_26925 [ATF81019.1]; CO711_30020 [ATF81570.1]; CO711_38655 [ATF83085.1]
GT4+GT2 (1): CO711_12215 [ATF78116.1]
GT4+GT4 (1): CO711_31500 [ATF81832.1]
GT9 (5): CO711_03755 [ATF76648.1]; CO711_12990 (WaaC) [ATF78247.1]; CO711_03760 [ATF76649.1]; CO711_13405 (WaaC) [ATF78322.1]; CO711_05475 (WaaF) [ATF76948.1]
GT19 (1): CO711_01765 [ATF76302.1]
GT20 (3): CO711_14360 (OtsA) [ATF78486.1]; CO711_28580 (OtsA) [ATF81314.1]; CO711_04120 (OtsA) [ATF76706.1]
GT21 (2): CO711_34610 [ATF82382.1]; CO711_14420 [ATF78497.1]
GT28 (2): CO711_39765 [ATF83275.1]; CO711_11040 (MurG) [ATF77910.1]
GT30 (1): CO711_13000 [ATF78249.1]
GT41 (1): CO711_09375 [ATF77617.1]
GT51 (8): CO711_29170 [ATF83420.1]; CO711_35905 [ATF82608.1]; CO711_10175 [ATF77755.1]; CO711_27430 (PbpC) [ATF81112.1]; CO711_34455 (PbpC) [ATF82352.1]; CO711_35025 [ATF82453.1]; CO711_01450 [ATF76247.1]; CO711_11330 (MtgA) [ATF77963.1]
GT83 (1): CO711_00970 [ATF76159.1]
GT84+GH189+GH94 (1): CO711_23130 [ATF80261.1]
GT104 (1): CO711_14250 [ATF78468.1]
GT107+GT107 (1): CO711_12185 [ATF79375.1]
GT119 (2): CO711_11035 (FtsW) [ATF77909.1]; CO711_08030 [ATF77400.1]
GT121 (1): CO711_03750 [ATF76647.1]
GTnc (3): CO711_12895 [ATF78229.1]; CO711_32265 [ATF81969.1]; CO711_12875 [ATF78225.1]
GTnc+GT2 (1): CO711_12220 [ATF78117.1]
CE4 (2): CO711_06115 [ATF77060.1]; CO711_01550 [ATF76267.1]
CE4+GH153 (1): CO711_30640 (PgaB) [ATF81684.1]
CE9 (1): CO711_06430 (NagA) [ATF77116.1]
CE11 (2): CO711_11080 [ATF77917.1]; CO711_12290 [ATF78129.1]
AA10 (1): CO711_21760 [ATF80573.1]
AA10+CBM5 (1): CO711_36565 [ATF82724.1]
CBM5 (1): CO711_36550 [ATF83534.1]
CBM32 (1): CO711_39875 [ATF83297.1]
CBM48+GH13 (3): CO711_23830 [ATF80379.1]; CO711_23840 (TreZ) [ATF80381.1]; CO711_23835 (GlgX) [ATF80380.1]
CBM50 (6): CO711_31850 [ATF81895.1]; CO711_01090 [ATF76182.1]; CO711_27530 [ATF81131.1]; CO711_15215 [ATF78637.1]; CO711_00785 [ATF76124.1]; CO711_27165 [ATF81062.1]